Organism: Rodentibacter heylii G1, genome GCF_010587025.1 (Gammaproteobacteria); 17 of 20 orthologous groups of one pathway present.

- PurF, Glutamine phosphoribosylpyrophosphate amidotransferase (COG0034; EC 2.4.2.14): FEE42_RS03430 (WP_135968714.1, 505 aa)
- PurD, Phosphoribosylamine-glycine ligase (COG0151; EC 6.3.4.13): FEE42_RS10545 (WP_164028509.1, 429 aa)
- PurN, Folate-dependent phosphoribosylglycinamide formyltransferase (COG0299; EC 2.1.2.2): FEE42_RS04810 (WP_059365674.1, 212 aa)
- PurT, Formate-dependent phosphoribosylglycinamide formyltransferase (COG0027; EC 2.1.2.-): FEE42_RS07965 (WP_164028105.1, 393 aa)
- PurU, Formyltetrahydrofolate hydrolase (COG0788; EC 3.5.1.10): FEE42_RS03045 (WP_164027687.1, 278 aa)
- PurL1, Phosphoribosylformylglycinamidine (FGAM) synthase, synthetase domain (COG0046; EC 6.3.5.3): FEE42_RS06940 (WP_164027990.1, 1297 aa)
- PurL2, Phosphoribosylformylglycinamidine (FGAM) synthase, glutamine amidotransferase domain (COG0047; EC 6.3.5.3): FEE42_RS06940 (WP_164027990.1, 1297 aa)
- PurM, Phosphoribosylaminoimidazole (AIR) synthetase (COG0150; EC 6.3.3.1): FEE42_RS04805 (WP_059365673.1, 345 aa)
- PurK, Phosphoribosylaminoimidazole carboxylase (NCAIR synthetase) (COG0026; EC 6.3.4.18): FEE42_RS02595 (WP_164027645.1, 362 aa)
- PurE, Phosphoribosylcarboxyaminoimidazole (NCAIR) mutase (COG0041; EC 5.4.99.18): FEE42_RS02590 (WP_059366409.1, 165 aa)
- PurC, Phosphoribosylaminoimidazole-succinocarboxamide (SAICAR) synthase (COG0152; EC 6.3.2.6): FEE42_RS11340 (WP_059367325.1, 288 aa)
- PurB, Adenylosuccinate lyase (COG0015; EC 4.3.2.2): FEE42_RS09285 (WP_059368377.1, 455 aa)
- PurH, Phosphoribosylaminoimidazolecarboxamide formyltransferase (AICAR transformylase) (COG0138; EC 2.1.2.3): FEE42_RS10535 (WP_164028508.1, 532 aa)
- PurA, Adenylosuccinate synthase (COG0104; EC 6.3.4.4): FEE42_RS00460 (WP_059365346.1, 432 aa)
- GuaB, IMP dehydrogenase/GMP reductase (COG0516; EC 1.1.1.205): FEE42_RS03535 (WP_059365504.1, 487 aa)
- GuaA1, GMP synthase, glutamine amidotransferase domain (COG0518; EC 6.3.5.2): FEE42_RS03550 (WP_059365508.1, 519 aa)
- GuaA2, GMP synthase, PP-ATPase domain/subunit (COG0519; EC 6.3.5.2): FEE42_RS03550 (WP_059365508.1, 519 aa)
Not found in this genome: PurS (COG1828), PurP (COG1759), PurO (COG3363)

Pathway or system: Purine biosynthesis.
